Organism: Leucosporidium creatinivorum. Proteins placed by automatic annotation (unreviewed entries).

Sub-pathway: L-glutamate from L-proline
Step 2 of 2: L-glutamate gamma-semialdehyde dehydrogenase (EC 1.2.1.88). Genes: BCR35DRAFT_299188 (A0A1Y2G2H5)
  L-glutamate 5-semialdehyde + NAD(+) + H2O = L-glutamate + NADH + 2 H(+) [RHEA:30235]

Pathway: L-proline degradation into L-glutamate (amino-acid degradation) in Leucosporidium creatinivorum.
